JAK-STAT signaling pathway - Balaenoptera musculus (blue whale)
KEGG pathway bmus04630
Organism: Balaenoptera musculus (blue whale) (Eukaryotes > Animals > Mammals > Artiodactyla)
The steps and any description are KEGG's general ones. This genome's genes are matched to them by orthology.
Class: Environmental Information Processing > Signal transduction

The Janus kinase/signal transducers and activators of transcription (JAK/STAT) pathway is one of a handful of pleiotropic cascades used to transduce a multitude of signals for development and homeostasis in animals, from humans to flies. In mammals, the JAK/STAT pathway is the principal signaling mechanism for a wide array of cytokines and growth factors. Following the binding of cytokines to their cognate receptor, STATs are activated by members of the JAK family of tyrosine kinases. Once activated, they dimerize and translocate to the nucleus and modulate the expression of target genes. In addition to the activation of STATs, JAKs mediate the recruitment of other molecules such as the MAP kinases, PI3 kinase etc. These molecules process downstream signals via the Ras-Raf-MAP kinase and PI3 kinase pathways which results in the activation of additional transcription factors.

## Interactions and regulation (reference wiring, genes placed by orthology)
IL2 group (IL2, IL4, IL7, IL9, IL15, IL21) activates the complex of IL2RA group (IL2RA, IL2RB, IL2RG, IL4R, IL7R, IL9R, IL15RA, IL21R, CRLF2) + JAK1/JAK3.
The complex of IL2RA group + JAK1/JAK3 activates STAT1 group (STAT1, STAT3, STAT5B, STAT6, 118887530 [STAT5A]) by phosphorylation.
STAT1 group changes state to STAT1 group.
STAT1 group induces expression of CISH, SOCS1 group (SOCS1, SOCS2, SOCS3, SOCS4, SOCS5, SOCS6, SOCS7, 118883383 [SOCS5]), BCL2, BCL2L1, MCL1, PIM1, MYC, CCND1/CCND2/CCND3, CDKN1A, 118897972 [AOX] and GFAP.
CISH inhibits STAT1 group, STAT5B/118887530 [STAT5A], STAT1/STAT3/STAT6, STAT3, STAT3/STAT4, STAT3/STAT5B/118887530 [STAT5A], STAT1/STAT2 and STAT1/STAT3.
STAT3 changes state to STAT3.
STAT3 induces expression of CISH, SOCS1 group, BCL2, BCL2L1, MCL1, PIM1, MYC, CCND1/CCND2/CCND3, CDKN1A, 118897972 [AOX] and GFAP.
SOCS1 group inhibits JAK1/JAK3, JAK2, the complex of JAK1/JAK2 + TYK2, the complex of JAK1/JAK3 + TYK2, the complex of JAK2 + TYK2, the complex of JAK1 + TYK2 and JAK1/JAK2.
JAK1/JAK3 activates PTPN11/118894689 [PTPN11] and PIK3CD group (PIK3CD, PIK3CA, PIK3CB, PIK3R1, PIK3R2, 118901944 [PIK3R1_2_3]) by phosphorylation.
PIK3CD group indirectly activates AKT2/AKT1/AKT3.
AKT2/AKT1/AKT3 indirectly activates MTOR.
The complex of JAK1/JAK3 + TYK2 activates PTPN11/118894689 [PTPN11] and PIK3CD group by phosphorylation.
The complex of JAK1/JAK2 + TYK2 activates PTPN11/118894689 [PTPN11] and PIK3CD group by phosphorylation.
JAK2 activates PTPN11/118894689 [PTPN11] and PIK3CD group by phosphorylation.
The complex of JAK1 + TYK2 activates PTPN11/118894689 [PTPN11] and PIK3CD group by phosphorylation.
The complex of JAK2 + TYK2 activates PTPN11/118894689 [PTPN11] and PIK3CD group by phosphorylation.
JAK1/JAK2 activates PTPN11/118894689 [PTPN11] and PIK3CD group by phosphorylation.
STAT1/STAT3/STAT6 changes state to STAT1/STAT3/STAT6.
STAT1/STAT3/STAT6 induces expression of CISH, SOCS1 group, BCL2, BCL2L1, MCL1, PIM1, MYC, CCND1/CCND2/CCND3, CDKN1A, 118897972 [AOX] and GFAP.
STAT5B/118887530 [STAT5A] changes state to STAT5B/118887530 [STAT5A].
STAT5B/118887530 [STAT5A] induces expression of CISH, SOCS1 group, BCL2, BCL2L1, MCL1, PIM1, MYC, CCND1/CCND2/CCND3, CDKN1A, 118897972 [AOX] and GFAP.
STAT1/STAT2 changes state to STAT1/STAT2.
STAT1/STAT2 induces expression of CISH, SOCS1 group, BCL2, BCL2L1, MCL1, PIM1, MYC, CCND1/CCND2/CCND3, CDKN1A, 118897972 [AOX] and GFAP.
STAT3/STAT5B/118887530 [STAT5A] changes state to STAT3/STAT5B/118887530 [STAT5A].
STAT3/STAT5B/118887530 [STAT5A] induces expression of CISH, SOCS1 group, BCL2, BCL2L1, MCL1, PIM1, MYC, CCND1/CCND2/CCND3, CDKN1A, 118897972 [AOX] and GFAP.
STAT3/STAT4 changes state to STAT3/STAT4.
STAT3/STAT4 induces expression of CISH, SOCS1 group, BCL2, BCL2L1, MCL1, PIM1, MYC, CCND1/CCND2/CCND3, CDKN1A, 118897972 [AOX] and GFAP.
STAT1/STAT3 changes state to STAT1/STAT3.
STAT1/STAT3 induces expression of CISH, SOCS1 group, BCL2, BCL2L1, MCL1, PIM1, MYC, CCND1/CCND2/CCND3, CDKN1A, 118897972 [AOX] and GFAP.
STAT1/STAT3 changes state to STAT1/STAT3.
STAT1/STAT3 induces expression of CISH, SOCS1 group, BCL2, BCL2L1, MCL1, PIM1, MYC, CCND1/CCND2/CCND3, CDKN1A, 118897972 [AOX] and GFAP.
PTPN2 inhibits JAK1/JAK3, JAK2, the complex of JAK1/JAK2 + TYK2, the complex of JAK1/JAK3 + TYK2, the complex of JAK2 + TYK2, the complex of JAK1 + TYK2 and JAK1/JAK2 by dephosphorylation.
PTPN6 inhibits JAK1/JAK3, JAK2, the complex of JAK1/JAK2 + TYK2, the complex of JAK1/JAK3 + TYK2, the complex of JAK2 + TYK2, the complex of JAK1 + TYK2 and JAK1/JAK2 by dephosphorylation.
STAM/STAM2 activates JAK1/JAK3, JAK2, the complex of JAK1/JAK2 + TYK2, the complex of JAK1/JAK3 + TYK2, the complex of JAK2 + TYK2, the complex of JAK1 + TYK2 and JAK1/JAK2.
IL5/CSF2/118892530 [IL3] activates the complex of JAK2 + IL3RA group (IL3RA, IL5RA, CSF2RA, CSF2RB, 118902814 [CSF2RB]).
The complex of JAK2 + IL3RA group activates STAT5B/118887530 [STAT5A] by phosphorylation.
IL6 group (IL6, IL11, IL13, IL27, OSM, LIF, CNTF, CTF1, CLCF1, 118881413 [CTF2]) activates the complex of JAK1/JAK2 + IL4R group (IL4R, IL6R, IL6ST, IL11RA, IL13RA1, IL13RA2, IL31RA, OSMR, LIFR, CNTFR) + TYK2.
The complex of JAK1/JAK2 + IL4R group + TYK2 activates STAT1/STAT3/STAT6 by phosphorylation.
IL10 group (IL10, IL19, IL22, IL20, IL24, IL26) activates the complex of IL10RA group (IL10RA, IL10RB, IL20RA, IL20RB, IL22RA1, IL22RA2) + JAK1/JAK3 + TYK2.
The complex of IL10RA group + JAK1/JAK3 + TYK2 activates STAT3 by phosphorylation.
PTPN2 inhibits STAT1 group, STAT5B/118887530 [STAT5A], STAT1/STAT3/STAT6, STAT3, STAT3/STAT4, STAT3/STAT5B/118887530 [STAT5A], STAT1/STAT2 and STAT1/STAT3 by dephosphorylation.
PIAS1/PIAS2/PIAS4 inhibits STAT1 group, STAT5B/118887530 [STAT5A], STAT1/STAT3/STAT6, STAT3, STAT3/STAT4, STAT3/STAT5B/118887530 [STAT5A], STAT1/STAT2 and STAT1/STAT3.
IL12A/IL12B/IL23A activates the complex of JAK2 + IL12RB1/IL12RB2/IL23R + TYK2.
The complex of JAK2 + IL12RB1/IL12RB2/IL23R + TYK2 activates STAT3/STAT4 by phosphorylation.
EPO group (EPO, PRL, THPO, CSF3, LEP, 118886641 [GH]) activates the complex of JAK2 + EPOR group (EPOR, GHR, PRLR, MPL, CSF3R, LEPR).
The complex of JAK2 + EPOR group activates STAT3/STAT5B/118887530 [STAT5A] by phosphorylation.
IFNB1 group (IFNB1, IFNE, IFNK, 118896746 [IFNA], 118896908 [IFNA], 118896929 [IFNA], 118896943 [IFNA], 118897134 [IFNA], 118896745 [IFNW], 118896961 [IFNW]) activates the complex of JAK1 + IFNAR1 group (IFNAR1, IFNAR2, IFNLR1, IL10RB) + TYK2.
The complex of JAK1 + IFNAR1 group + TYK2 activates STAT1/STAT2 by phosphorylation.
CREBBP/EP300 activates STAT1 group, STAT5B/118887530 [STAT5A], STAT1/STAT3/STAT6, STAT3, STAT3/STAT4, STAT3/STAT5B/118887530 [STAT5A], STAT1/STAT2 and STAT1/STAT3.
FHL1 ubiquitinates STAT1 group, STAT5B/118887530 [STAT5A], STAT1/STAT3/STAT6, STAT3, STAT3/STAT4, STAT3/STAT5B/118887530 [STAT5A], STAT1/STAT2 and STAT1/STAT3.
IFNG activates the complex of JAK1/JAK2 + IFNGR1/IFNGR2.
The complex of JAK1/JAK2 + IFNGR1/IFNGR2 activates STAT1/STAT3 by phosphorylation.
EGF/PDGFA/PDGFB activates the complex of JAK1/JAK2 + EGFR/PDGFRA/PDGFRB.
The complex of JAK1/JAK2 + EGFR/PDGFRA/PDGFRB activates STAT1/STAT3 by phosphorylation.
IRF9 binds STAT1/STAT2.
The complex of GRB2 + PTPN11/118894689 [PTPN11] activates SOS2/SOS1.
SOS2/SOS1 activates HRAS/118892044 [HRAS].
HRAS/118892044 [HRAS] activates RAF1.

## Genes
118897972: aldehyde oxidase [K00157; EC 1.2.3.1]
PIK3CD (118892181): phosphatidylinositol 4,5-bisphosphate 3-kinase catalytic subunit delta isoform isoform X1 [K00922; EC 2.7.1.153]
PIK3CA (118894592): LOW QUALITY PROTEIN: phosphatidylinositol 4,5-bisphosphate 3-kinase catalytic subunit alpha isoform [K00922; EC 2.7.1.153]
PIK3CB (118894671): phosphatidylinositol 4,5-bisphosphate 3-kinase catalytic subunit beta isoform isoform X1 [K00922; EC 2.7.1.153]
BCL2 (118880049): apoptosis regulator Bcl-2 isoform X1 [K02161]
MCL1 (118885564): myeloid leukemia cell differntiation protein MCL-1 [K02539]
PIK3R1 (118891709): phosphatidylinositol 3-kinase regulatory subunit alpha isoform X1 [K02649]
PIK3R2 (118892996): phosphatidylinositol 3-kinase regulatory subunit beta isoform X1 [K02649]
118901944: phosphatidylinositol 3-kinase regulatory subunit gamma [K02649]
118892044: GTPase HRas-like [K02833]
HRAS (118899209): GTPase HRas isoform X1 [K02833]
SOS2 (118889611): son of sevenless homolog 2 isoform X1 [K03099]
SOS1 (118906231): son of sevenless homolog 1 isoform X1 [K03099]
EGF (118895543): epidermal growth factor [K04357]
PDGFA (118881469): platelet-derived growth factor subunit A [K04359]
EGFR (118900495): epidermal growth factor receptor isoform X1 [K04361; EC 2.7.10.1]
PDGFRA (118895166): platelet-derived growth factor receptor alpha [K04363; EC 2.7.10.1]
GRB2 (118886410): growth factor receptor-bound protein 2 [K04364]
RAF1 (118904127): RAF proto-oncogene serine/threonine-protein kinase isoform X1 [K04366; EC 2.7.11.1]
MYC (118883580): myc proto-oncogene protein isoform X1 [K04377]
JAK2 (118896614): tyrosine-protein kinase JAK2 isoform X1 [K04447; EC 2.7.10.2]
AKT2 (118884787): RAC-beta serine/threonine-protein kinase isoform X1 [K04456; EC 2.7.11.1]
AKT1 (118890216): RAC-alpha serine/threonine-protein kinase isoform X1 [K04456; EC 2.7.11.1]
AKT3 (118900614): RAC-gamma serine/threonine-protein kinase isoform X1 [K04456; EC 2.7.11.1]
CREBBP (118880655): LOW QUALITY PROTEIN: CREB-binding protein [K04498; EC 2.3.1.48]
EP300 (118901698): histone acetyltransferase p300 isoform X1 [K04498; EC 2.3.1.48]
CCND1 (118898958): G1/S-specific cyclin-D1 [K04503]
BCL2L1 (118881358): Bcl-2-like 1 (apoptosis regulator Bcl-X) [K04570]
IFNG (118902104): interferon gamma [K04687]
STAT3 (118887532): signal transducer and activator of transcription 3 isoform X1 [K04692]
IRF9 (118889721): interferon regulatory factor 9 [K04693]
SOCS1 (118881276): suppressor of cytokine signaling 1 [K04694]
SOCS2 (118902022): suppressor of cytokine signaling 2 [K04695]
SOCS3 (118887332): suppressor of cytokine signaling 3 [K04696]
SOCS4 (118890695): suppressor of cytokine signaling 4 [K04697]
118883383: LOW QUALITY PROTEIN: suppressor of cytokine signaling 5-like [K04698]
SOCS5 (118905862): suppressor of cytokine signaling 5 [K04698]
SOCS6 (118879903): suppressor of cytokine signaling 6 [K04699]
SOCS7 (118886897): suppressor of cytokine signaling 7 isoform X1 [K04699]
CISH (118903115): cytokine-inducible SH2-containing protein [K04701]
PIM1 (118904151): serine/threonine-protein kinase pim-1 [K04702; EC 2.7.11.1]
STAM (118890314): signal transducing adaptor molecule [K04705]
STAM2 (118898258): signal transducing adaptor molecule [K04705]
PIAS1 (118889784): E3 SUMO-protein ligase PIAS1 isoform X1 [K04706; EC 2.3.2.-]
118892530: interleukin 3 [K04736]
IL3RA (118889087): interleukin 3 receptor alpha [K04737]
CSF2RB (118901479): cytokine receptor common subunit beta [K04738]
118902814: cytokine receptor common subunit beta [K04738]
IL6R (118883938): interleukin 6 receptor [K05055]
IL11RA (118897460): interleukin 11 receptor alpha [K05056]
OSMR (118892352): oncostatin M receptor [K05057]
LIFR (118892303): leukemia inhibitory factor receptor isoform X1 [K05058]
CNTFR (118897443): ciliary neurotrophic factor receptor [K05059]
IL6ST (118891872): LOW QUALITY PROTEIN: interleukin-6 receptor subunit beta [K05060]
CSF3R (118901537): granulocyte colony-stimulating factor receptor [K05061]
LEPR (118905414): leptin receptor isoform X1 [K05062]
IL12RB1 (118892929): interleukin 12 receptor beta-1 [K05063]
IL12RB2 (118906392): interleukin 12 receptor beta-2 [K05064]
IL23R (118905103): interleukin 23 receptor [K05065]
CSF2RA (118888678): granulocyte-macrophage colony-stimulating factor receptor alpha [K05066]
IL5RA (118904297): interleukin 5 receptor alpha [K05067]
IL2RA (118890645): interleukin 2 receptor alpha [K05068]
IL2RB (118902256): interleukin 2 receptor beta [K05069]
IL2RG (118888758): interleukin 2 receptor gamma [K05070]
IL4R (118881909): interleukin 4 receptor [K05071]
IL7R (118892956): interleukin 7 receptor [K05072]
IL9R (118881450): interleukin 9 receptor [K05073]
IL15RA (118890156): interleukin 15 receptor alpha [K05074]
IL21R (118880784): interleukin 21 receptor [K05075]
IL13RA1 (118888855): interleukin 13 receptor alpha-1 [K05076]
IL13RA2 (118888783): interleukin 13 receptor alpha-2 [K05077]
CRLF2 (118889032): thymic stromal-derived lymphopoietin receptor [K05078]
EPOR (118892893): erythropoietin receptor [K05079]
GHR (118893549): growth hormone receptor isoform X1 [K05080]
PRLR (118891987): prolactin receptor isoform X1 [K05081]
MPL (118891733): thrombopoietin receptor [K05082]
PDGFRB (118892250): platelet-derived growth factor receptor beta isoform X1 [K05089; EC 2.7.10.1]
IFNAR1 (118894360): interferon alpha/beta receptor 1 isoform X1 [K05130]
IFNAR2 (118894162): interferon alpha/beta receptor 2 isoform X1 [K05131]
IFNGR1 (118905127): interferon gamma receptor 1 [K05132]
IFNGR2 (118894350): interferon gamma receptor 2 [K05133]
IL10RA (118900137): interleukin 10 receptor alpha [K05134]
IL10RB (118894163): interleukin 10 receptor beta [K05135]
IL20RA (118905442): interleukin 20 receptor alpha [K05136]
IL20RB (118894921): interleukin 20 receptor beta [K05137]
IL22RA1 (118893845): interleukin 22 receptor alpha 1 [K05138]
IL22RA2 (118904873): interleukin 22 receptor alpha 2 [K05139]
IFNLR1 (118885241): interferon lambda receptor 1 [K05140]
IL6 (118900814): interleukin-6 [K05405]
IL12A (118894377): interleukin-12 subunit alpha [K05406]
118896746: interferon alpha-1-like [K05414]
118896908: interferon alpha-1-like [K05414]
118896929: interferon alpha-1-like [K05414]
118896943: interferon alpha-1-like [K05414]
118897134: interferon alpha-1-like [K05414]
IFNB1 (118897323): interferon beta [K05415]
IL11 (118885581): interleukin 11 [K05417]
OSM (118880058): oncostatin M [K05418]
LIF (118880317): leukemia inhibitory factor [K05419]
CNTF (118898750): ciliary neurotrophic factor [K05420]
CLCF1 (118899942): cardiotrophin-like cytokine factor 1 [K05421]
CTF1 (118881249): cardiotrophin 1 [K05422]
CSF3 (118886942): granulocyte colony-stimulating factor [K05423]
LEP (118900861): leptin [K05424]
IL12B (118893547): interleukin-12 subunit beta [K05425]
IL23A (118901553): interleukin 23 subunit alpha [K05426]
CSF2 (118892884): granulocyte-macrophage colony-stimulating factor [K05427]
IL5 (118892119): interleukin 5 [K05428]
IL2 (118895628): interleukin 2 [K05429]
IL4 (118892463): interleukin 4 [K05430]
IL7 (118883535): interleukin 7 [K05431]
IL9 (118893519): interleukin 9 [K05432]
IL15 (118896145): interleukin 15 [K05433]
IL21 (118895936): interleukin 21 [K05434]
IL13 (118892465): interleukin 13 [K05435]
EPO (118881441): erythropoietin [K05437]
118886641: somatotropin [K05438]
PRL (118903739): prolactin isoform X1 [K05439]
118896745: interferon omega-1-like [K05440]
118896961: interferon omega-1-like [K05440]
IFNK (118897006): interferon kappa [K05441]
IFNE (118897133): interferon epsilon [K05442]
IL10 (118900644): interleukin 10 [K05443]
IL19 (118888188): interleukin 19 [K05444]
IL22 (118902532): interleukin 22 [K05445]
IL26 (118902513): interleukin 26 [K05446]
GFAP (118887447): glial fibrillary acidic protein [K05640]
PTPN6 (118901760): tyrosine-protein phosphatase non-receptor type 6 isoform X1 [K05697; EC 3.1.3.48]
CDKN1A (118903446): cyclin-dependent kinase inhibitor 1 [K06625]
THPO (118894248): thrombopoietin [K06854]
MTOR (118889583): LOW QUALITY PROTEIN: serine/threonine-protein kinase mTOR [K07203; EC 2.7.11.1]
118894689: tyrosine-protein phosphatase non-receptor type 11-like [K07293; EC 3.1.3.48]
PTPN11 (118906777): tyrosine-protein phosphatase non-receptor type 11 isoform X1 [K07293; EC 3.1.3.48]
CCND2 (118901914): G1/S-specific cyclin-D2 [K10151]
CCND3 (118903037): G1/S-specific cyclin-D3 isoform X1 [K10152]
JAK1 (118895748): LOW QUALITY PROTEIN: tyrosine-protein kinase JAK1 [K11217; EC 2.7.10.2]
JAK3 (118891748): LOW QUALITY PROTEIN: tyrosine-protein kinase JAK3 [K11218; EC 2.7.10.2]
TYK2 (118892841): non-receptor tyrosine-protein kinase TYK2 isoform X1 [K11219; EC 2.7.10.2]
STAT1 (118898022): signal transducer and activator of transcription 1-alpha/beta [K11220]
STAT2 (118901552): signal transducer and activator of transcription 2 isoform X1 [K11221]
STAT4 (118898551): signal transducer and activator of transcription 4 [K11222]
118887530: signal transducer and activator of transcription 5A [K11223]
STAT5B (118887531): signal transducer and activator of transcription 5B [K11224]
STAT6 (118901927): signal transducer and activator of transcription 6 [K11225]
FHL1 (118888606): four and a half LIM domains protein 1 isoform X1 [K14365]
PIAS2 (118906678): LOW QUALITY PROTEIN: E3 SUMO-protein ligase PIAS2 [K16063; EC 2.3.2.-]
PIAS4 (118891950): E3 SUMO-protein ligase PIAS4 isoform X1 [K16065; EC 2.3.2.27]
PDGFB (118902570): platelet-derived growth factor subunit B [K17386]
PTPN2 (118906842): tyrosine-protein phosphatase non-receptor type 2 [K18026; EC 3.1.3.48]
IL27 (118881693): interleukin 27 subunit alpha [K22629]
IL31RA (118892477): interleukin 31 receptor subunit alpha [K22630]
IL20 (118881291): interleukin 20 [K22667]
IL24 (118881347): interleukin 24 [K22668]
118881413: cardiotrophin 2 [K24382]
